# Peptidoglycan biosynthesis - Spiroplasma culicicola
KEGG pathway scq00550
Organism: Spiroplasma culicicola (Prokaryotes > Bacteria > Mycoplasmatota > Spiroplasma)
The steps and any description are KEGG's general ones. This genome's genes are matched to them by orthology.
Class: Metabolism > Glycan biosynthesis and metabolism

## Reactions
- di-trans,poly-cis-Undecaprenol => di-trans,poly-cis-Undecaprenyl phosphate. ATP + di-trans,poly-cis-Undecaprenol <=> ADP + di-trans,poly-cis-Undecaprenyl phosphate (R05626, EC 2.7.1.66). Catalysed by undecaprenol kinase: SCULI_v1c07370.
- trans,trans-Farnesyl diphosphate => di-trans,poly-cis-Undecaprenyl diphosphate. trans,trans-Farnesyl diphosphate + 8 Isopentenyl diphosphate <=> di-trans,poly-cis-Undecaprenyl diphosphate + 8 Diphosphate (R06447, EC 2.5.1.31). Catalysed by undecaprenyl diphosphate synthase: uppS (SCULI_v1c07470).
